Galactose metabolism - Bengtsoniella intestinalis
KEGG pathway bie00052
Organism: Bengtsoniella intestinalis (Prokaryotes > Bacteria > Clostridia > Bengtsoniella)
Derived from the reference map by orthology, which does not show that the pathway is active here.
Only part of this genome's gene assignments is listed here.
Class: Metabolism > Carbohydrate metabolism

Galactose degradation, Leloir pathway, galactose => alpha-D-glucose-1P (module M00632, complete in this genome)
(1) D-Galactose <=> alpha-D-Galactose (R10619, EC 5.1.3.3). Catalysed by aldose 1-epimerase: RFF05_17675.
(2) alpha-D-Galactose => alpha-D-Galactose 1-phosphate. Reaction R01092.
(3) alpha-D-Galactose 1-phosphate + UDP-glucose <=> UDP-alpha-D-galactose + D-Glucose 1-phosphate. UDP-glucose + alpha-D-Galactose 1-phosphate <=> D-Glucose 1-phosphate + UDP-alpha-D-galactose (R00955, EC 2.7.7.12). Catalysed by UDPglucose--hexose-1-phosphate uridylyltransferase: galT (RFF05_17690).
(4) UDP-alpha-D-galactose <=> UDP-glucose. UDP-glucose <=> UDP-alpha-D-galactose (R00291, EC 5.1.3.2). Catalysed by UDP-glucose 4-epimerase: galE (RFF05_17680).

Further reactions
- D-Tagatose 6-phosphate <=> D-Tagatose 1,6-bisphosphate. D-Tagatose 6-phosphate + ATP <=> D-Tagatose 1,6-bisphosphate + ADP (R03236, EC 2.7.1.11). Catalysed by ATP-dependent phosphofructokinase / diphosphate-dependent phosphofructokinase: RFF05_01645.

Modules complete in this genome
- Galactose degradation, Leloir pathway, galactose => alpha-D-glucose-1P (M00632)
- UDP-Gal biosynthesis, Gal => UDP-Gal (M00554)
